# Vesicle trafficking > retrograde trafficking > Retromer-mediated protein recycling > Retromer complex > component VPS35

Organism: Oryza sativa Japonica Group
Source: MapMan bin assignment (MapMan store resource 541)

Genes assigned to this bin (1):
- LOC4334459 (vacuolar protein sorting-associated protein 35B)

Identifier: 22.2.4.1.1
Parent bin: Vesicle trafficking > retrograde trafficking > Retromer-mediated protein recycling > Retromer complex
